Phosphatidylcholine biosynthesis in Actinidia chinensis var. chinensis

Class: Phospholipid metabolism. Proteins placed by automatic annotation (unreviewed entries).

Member: phosphatidyl-N-methylethanolamine N-methyltransferase (EC 2.1.1.71). Genes: CEY00_Acc26885 (A0A2R6PVN9)
  a 1,2-diacyl-sn-glycero-3-phospho-N,N-dimethylethanolamine + S-adenosyl-L-methionine = a 1,2-diacyl-sn-glycero-3-phosphocholine + S-adenosyl-L-homocysteine + H(+) [RHEA:32739]
  a 1,2-diacyl-sn-glycero-3-phospho-N-methylethanolamine + S-adenosyl-L-methionine = a 1,2-diacyl-sn-glycero-3-phospho-N,N-dimethylethanolamine + S-adenosyl-L-homocysteine + H(+) [RHEA:32735]
Other members. Genes: CEY00_Acc31753 (A0A2R6P646)
